# Vesicle trafficking > post-Golgi trafficking > clathrin coated vesicle (CCV) machinery > TPLATE cargo co-adaptor complex > component CAP1/ECA4

Organism: Capsicum annuum
Source: MapMan bin assignment (PLAZA 5.0)

Genes assigned to this bin (2):
- CAN.G19.16
- CAN.G138.6

Identifier: 22.3.1.7.6
Parent bin: Vesicle trafficking > post-Golgi trafficking > clathrin coated vesicle (CCV) machinery > TPLATE cargo co-adaptor complex
